Ectoine biosynthesis in Alcanivorax sediminis

Class: Amine and polyamine biosynthesis. Proteins placed by automatic annotation (unreviewed entries).

Sub-pathway: L-ectoine from L-aspartate 4-semialdehyde
Step 1 of 3: diaminobutyrate--2-oxoglutarate transaminase (EC 2.6.1.76). Genes: ectB (GFN93_06615, A0A6N7LU69)
  L-2,4-diaminobutanoate + 2-oxoglutarate = L-aspartate 4-semialdehyde + L-glutamate [RHEA:11160]
Step 2 of 3: diaminobutyrate acetyltransferase (EC 2.3.1.178). Genes: ectA (GFN93_06620, A0A6N7LRA9)
  L-2,4-diaminobutanoate + acetyl-CoA = (2S)-4-acetamido-2-aminobutanoate + CoA + H(+) [RHEA:16901]
Step 3 of 3: ectoine synthase (EC 4.2.1.108). Genes: ectC (GFN93_06610, A0A6N7LV23)
  (2S)-4-acetamido-2-aminobutanoate = L-ectoine + H2O [RHEA:17281]
